Organism: Amycolatopsis suaedae. Proteins placed by automatic annotation (unreviewed entries).

Sub-pathway: alpha-ribazole from 5,6-dimethylbenzimidazole
Step 1 of 2: nicotinate-nucleotide--dimethylbenzimidazole phosphoribosyltransferase (EC 2.4.2.21). Genes: EWH70_34485 (A0A4Q7IWW6)
  5,6-dimethylbenzimidazole + nicotinate beta-D-ribonucleotide = alpha-ribazole 5'-phosphate + nicotinate + H(+) [RHEA:11196]

Pathway: alpha-ribazole biosynthesis (nucleoside biosynthesis) in Amycolatopsis suaedae.
